Transport in Streptococcus downii
Subsystem of 1968889.3 (emmamglass/ProbioticsAndWomensHealth), a genome-scale metabolic model of Streptococcus downii. It holds 44 reactions.
The model file names no subsystems; reactions are grouped by the subsystem or pathway that their identifiers have in BiGG, VMH, KEGG or MetaCyc, so a group may be only a fragment of its pathway.

- BIOT [extracellular] + H2O [extracellular] + ATP [cytosol] => ADP [cytosol] + Phosphate [cytosol] + H+ [cytosol] + BIOT [cytosol]. Biotin ABC transporter, no gene assigned.
- Co2+ [extracellular] + H2O [extracellular] + ATP [cytosol] <=> ADP [cytosol] + Phosphate [cytosol] + H+ [cytosol] + Co2+ [cytosol]. Rxnbwi-115367.Ce, no gene assigned.
- 2 L-Methionine [extracellular] + 2 H+ [extracellular] <=> 2 L-Methionine [cytosol] + 2 H+ [cytosol]. Cotransport of L-methionine and H+, no gene assigned.
- L-Valine [extracellular] + H2O [extracellular] + ATP [cytosol] => ADP [cytosol] + Phosphate [cytosol] + H+ [cytosol] + L-Valine [cytosol]. Nonpolar-Amino-Acid-Transporting Atpase (EC 3.6.3.22), no gene assigned.
- Pyridoxol [extracellular] <=> Pyridoxol [cytosol]. Vitamin B6 Transport (Plasma Membrane), no gene assigned.
- 2 H+ [extracellular] + 2 L-Leucine [extracellular] <=> 2 H+ [cytosol] + 2 L-Leucine [cytosol]. Cotransport of L-leucine and H+, no gene assigned.
- Fumarate [extracellular] + 3 H+ [extracellular] <=> 3 H+ [cytosol] + Fumarate [cytosol]. Fumarate transport via proton symport (3 H) (periplasm), no gene assigned.
- 2 Cl- [extracellular] + H+ [extracellular] <=> H+ [cytosol] + 2 Cl- [cytosol]. Chloride/Proton Antiport, no gene assigned.
- 2 H+ [extracellular] + 2 L-Histidine [extracellular] <=> 2 L-Histidine [cytosol] + 2 H+ [cytosol]. Cotransport of L-histidine and H+, no gene assigned.
- L-Proline [extracellular] + L-Glutamate [extracellular] <=> L-Glutamate [cytosol] + L-Proline [cytosol]. -, no gene assigned.
- Tetrathionate [extracellular] + methymenaquinol 7 [extracellular] <=> methylmenaquinone 7 [cytosol] + 2 H2S2O3 [cytosol]. Tetrathionate Reductase, no gene assigned.
- Sulfite [extracellular] + 3 methymenaquinol 7 [extracellular] <=> 3 H2O [cytosol] + H2S [cytosol] + 3 methylmenaquinone 7 [cytosol]. Sulfite Reductase (methylmenaquinone), no gene assigned.
- 2 NADPH [cytosol] + O2 [cytosol] + 14 H+ [cytosol] => 2 H2O [extracellular] + 2 NADP [cytosol] + 12 H+ [extracellular]. Light_rxn_1, no gene assigned.
- Phosphate [extracellular] + 3 Na+ [extracellular] <=> 3 Na+ [cytosol] + Phosphate [cytosol]. Phosphate Transport In/Out Via Three Na+ Symporter (EC 2.A.58.-.-), no gene assigned.
- H2O [extracellular] + Phosphate [extracellular] + ATP [cytosol] => ADP [cytosol] + 2 Phosphate [cytosol] + H+ [cytosol]. Phosphate-Transporting Atpase (EC 3.6.3.27, 3.A.1.7.-, 7.3.2.1), no gene assigned.
- Riboflavin [extracellular] <=> Riboflavin [cytosol]. Riboflavin permease, no gene assigned.
- Oxaloacetate [extracellular] + H+ [extracellular] + 2 Na+ [extracellular] <=> CO2 [cytosol] + Pyruvate [cytosol] + 2 Na+ [cytosol]. Oxaloacetate Decarboxylase (na pump), no gene assigned.
- 2 L-Phenylalanine [extracellular] + 2 H+ [extracellular] <=> 2 L-Phenylalanine [cytosol] + 2 H+ [cytosol]. Cotransport of L-phenylalanine and H+, no gene assigned.
- PAN [extracellular] + Na+ [extracellular] <=> PAN [cytosol] + Na+ [cytosol]. Pantothenate sodium symporter (periplasm), no gene assigned.
- D-mannose-6-phosphate [extracellular] + H+ [extracellular] <=> H+ [cytosol] + D-mannose-6-phosphate [cytosol]. MAN6P transport in/out via proton symport, no gene assigned.
- 2 Phosphate [extracellular] + D-mannose-6-phosphate [extracellular] <=> 2 Phosphate [cytosol] + D-mannose-6-phosphate [cytosol]. Mannose-6-phosphate transport via phosphate antiport (periplasm), no gene assigned.
- D-Fructose [extracellular] + Phosphoenolpyruvate [cytosol] => Pyruvate [cytosol] + D-fructose-1-phosphate [cytosol]. D-fructose transport via PEP:Pyr PTS, no gene assigned.
- Thiamin [extracellular] + H2O [extracellular] + ATP [cytosol] => ADP [cytosol] + Phosphate [cytosol] + H+ [cytosol] + Thiamin [cytosol]. Thiamine Transport Via Abc System (EC 7.6.2.p), no gene assigned.
- 2 H+ [extracellular] + 2 L-Cysteine [extracellular] <=> 2 H+ [cytosol] + 2 L-Cysteine [cytosol]. Cotransport of L-cysteine and H+, no gene assigned.
- H+ [extracellular] + Sulfite [extracellular] <=> H+ [cytosol] + Sulfite [cytosol]. sulfate transport exchange via proton symport, no gene assigned.
- H2O [extracellular] + ATP [cytosol] + Mg [extracellular] => ADP [cytosol] + Phosphate [cytosol] + H+ [cytosol] + Mg [cytosol]. Mg2+-Importing Atpase (EC 3.6.3.2, 7.2.2.m), no gene assigned.
- Orotate [extracellular] + 2 H+ [extracellular] <=> 2 H+ [cytosol] + Orotate [cytosol]. Orotate transport via proton symport (2 H) (periplasm), no gene assigned.
- Nicotinamide [extracellular] <=> Nicotinamide [cytosol]. Nicotinamide Transport, no gene assigned.
- Mn2+ [extracellular] + H2O [extracellular] + ATP [cytosol] <=> Mn2+ [cytosol] + ADP [cytosol] + Phosphate [cytosol] + H+ [cytosol]. Abc-Type Manganese Permease Complex (EC 3.6.3.35, 3.A.1.15.-, 7.2.2.c), no gene assigned.
- Citrulline [extracellular] <=> Citrulline [cytosol]. TRANS-RXN-227.cm, no gene assigned.
- Ca2+ [extracellular] + Na+ [extracellular] <=> Ca2+ [cytosol] + Na+ [cytosol]. calcium / sodium antiporter (1:1), no gene assigned.
- Folate [extracellular] <=> Folate [cytosol]. Folate Transport (Plasma Membrane), no gene assigned.
- L-Arginine [extracellular] + L-Glutamine [extracellular] <=> L-Arginine [cytosol] + L-Glutamine [cytosol]. sodium independent glutamine/arginine exchange, no gene assigned.
- L-Aspartate [extracellular] + 2 H+ [extracellular] <=> L-Aspartate [cytosol] + 2 H+ [cytosol]. Aspartate transport via proton symport (2 H) (periplasm), no gene assigned.
- L-Tryptophan [extracellular] <=> L-Tryptophan [cytosol]. tryptophan uptake, no gene assigned.
- 2 L-Alanine [extracellular] + 2 H+ [extracellular] <=> 2 L-Alanine [cytosol] + 2 H+ [cytosol]. Cotransport of L-alanine and H+, no gene assigned.
- 2 Glycine [extracellular] + 2 H+ [extracellular] <=> 2 Glycine [cytosol] + 2 H+ [cytosol]. Cotransport of L-glycine and H+, no gene assigned.
- N2 [extracellular] <=> N2 [cytosol]. Nitrogen exchange, diffusion, no gene assigned.
- H+ [extracellular] + L-Isoleucine [extracellular] <=> H+ [cytosol] + L-Isoleucine [cytosol]. Trans-Rxnbwi-115637.Ce.Maizeexp.Ile_Ile, no gene assigned.
- L-Asparagine [extracellular] <=> L-Asparagine [cytosol]. Trans-Rxnbwi-115362.Ce.Maizeexp.Asn_Asn, no gene assigned.
- L-Tyrosine [extracellular] + H+ [extracellular] <=> H+ [cytosol] + L-Tyrosine [cytosol]. Trans-Rxnbwi-115637.Ce.Maizeexp.Tyr_Tyr (EC 2.A.3.1.-), no gene assigned.
- L-Lysine [extracellular] + H+ [extracellular] <=> L-Lysine [cytosol] + H+ [cytosol]. L-Lysine Transport Out Via Proton Antiport Reversible, no gene assigned.
- L-Threonine [extracellular] <=> L-Threonine [cytosol]. L-threonine transport via diffusion (extracellular to periplasm), no gene assigned.
- 2 L-Serine [extracellular] + 2 H+ [extracellular] <=> 2 L-Serine [cytosol] + 2 H+ [cytosol]. Cotransport of L-serine and H+, no gene assigned.